Organism: Methylacidimicrobium tartarophylax. Proteins placed by automatic annotation (unreviewed entries).

Sub-pathway: malonyl-CoA from acetyl-CoA
Step 1 of 1: biotin carboxylase (EC 6.3.4.14). Genes: accC (MAMT_00846, A0A5E6M9K5)
  N(6)-biotinyl-L-lysyl-[protein] + hydrogencarbonate + ATP = N(6)-carboxybiotinyl-L-lysyl-[protein] + ADP + phosphate + H(+) [RHEA:13501]
Step 1 of 1: acetyl-CoA carboxytransferase (EC 2.1.3.15). Genes: accD (MAMT_02290, A0A5E6MFS7), accA (MAMT_02293, A0A5E6MFT4)
  N(6)-carboxybiotinyl-L-lysyl-[protein] + acetyl-CoA = N(6)-biotinyl-L-lysyl-[protein] + malonyl-CoA [RHEA:54728]

Pathway: malonyl-CoA biosynthesis (lipid metabolism) in Methylacidimicrobium tartarophylax.
